One subsystem of AGORA2 Prevotella disiens FB035 09AN, a genome-scale metabolic model of Prevotella disiens FB035 09AN, version 2.01: 8 reactions and 9 genes.
Reactions are grouped by the subsystem they have in other AGORA2 strains.

1. acetate kinase, EC 2.7.2.1
   Acetate + ATP ⇌ Acetyl phosphate + ADP  (cytoplasm)
   Genes: g.3459.peg.2682

2. phosphotransacetylase, EC 2.3.1.8
   Acetyl-CoA + phosphate ⇌ Acetyl phosphate + CoA  (cytoplasm)
   Genes: g.3459.peg.2015

3. Hydroxyacylglutathione Hydrolase, EC 3.1.2.6
   H2O + (R)-S-lactoylglutathionate(1-) → Reduced glutathione + H+ + D-lactate  (cytoplasm)
   Genes: g.3459.peg.1430

4. D-Lactate Dehydrogenase, EC 1.1.1.28
   D-lactate + NAD+ ⇌ H+ + NADH + Pyruvate  (cytoplasm)

5. pyruvate formate lyase, EC 2.3.1.54
   CoA + Pyruvate → Acetyl-CoA + Formate  (cytoplasm)
   Genes: g.3459.peg.1375 or g.3459.peg.2485 or g.3459.peg.1653

6. Pyruvate-flavodoxin oxidoreductase (EC 1.2.7.-), EC 1.2.7.1
   Acetyl-CoA + CO2 + Reduced ferredoxin ⇌ CoA + Oxidized ferredoxin + H+ + Pyruvate  (cytoplasm)
   Genes: g.3459.peg.1592

7. S lactate acetaldehyde lyase formate forming
   L-lactate → Acetaldehyde + Formate  (cytoplasm)
   Genes: g.3459.peg.1029

8. Malic Enzyme (NADP), EC 1.1.1.40
   L-malate + NADP+ → CO2 + NADPH + Pyruvate  (cytoplasm)
   Genes: g.3459.peg.1941

Genes: g.3459.peg.2682, g.3459.peg.1430, g.3459.peg.1029, g.3459.peg.1941, g.3459.peg.1375, g.3459.peg.2485, g.3459.peg.1653, g.3459.peg.1592, g.3459.peg.2015

Subsystem: Pyruvate metabolism